# Chloroalkane and chloroalkene degradation - Corynebacterium aquilae
KEGG pathway caqu00625
Organism: Corynebacterium aquilae (Prokaryotes > Bacteria > Actinomycetota > Corynebacterium)
Projected from a reference pathway through KEGG orthologs, so not all of it need apply to this organism.
Class: Metabolism > Xenobiotics biodegradation and metabolism

## Reactions
trans-3-Chloro-2-propene-1-ol => trans-3-Chloroallyl aldehyde. trans-3-Chloro-2-propene-1-ol + NAD+ <=> trans-3-Chloroallyl aldehyde + NADH + H+ (R05233, EC 1.1.1.1). Catalysed by S-(hydroxymethyl)glutathione dehydrogenase / alcohol dehydrogenase: CAQU_03945; alcohol dehydrogenase, propanol-preferring: CAQU_03340.
cis-3-Chloro-2-propene-1-ol => cis-3-Chloroallyl aldehyde. cis-3-Chloro-2-propene-1-ol + NAD+ <=> cis-3-Chloroallyl aldehyde + NADH + H+ (R05234, EC 1.1.1.1). Catalysed by S-(hydroxymethyl)glutathione dehydrogenase / alcohol dehydrogenase: CAQU_03945; alcohol dehydrogenase, propanol-preferring: CAQU_03340.
